Organism: Triticum turgidum
Source: MapMan bin assignment (PLAZA 5.0)

Genes assigned to this bin (4):
TRITD1Av1G156670, TRITD1Bv1G143240, TRITD3Av1G273500, TRITD3Bv1G268390

MapMan bin: RNA biosynthesis > RNA polymerase II-dependent transcription > RNA polymerase-II phosphorylation/dephosphorylation > CTDK-I protein kinase complex > catalytic component CDKC-1/CTK1
Identifier: 15.3.2.1.1
Parent bin: RNA biosynthesis > RNA polymerase II-dependent transcription > RNA polymerase-II phosphorylation/dephosphorylation > CTDK-I protein kinase complex
